33007.25 (emmamglass/ProbioticsAndWomensHealth): Pentose phosphate pathway
Organism: Winkia neuii
15 reactions and 24 genes.
The model file names no subsystems; reactions are grouped by the subsystem or pathway that their identifiers have in BiGG, VMH, KEGG or MetaCyc, so a group may be only a fragment of its pathway.
The model names genes by KEGG entries, such as actz:CWT12_00495. These are probably homologs, not this organism's own genes.

1. Phosphoglucomutase, EC 5.4.2.2, 5.4.2.7
   Ribose 1-phosphate <=> alpha-D-Ribose 5-phosphate  (cytosol)
   Genes: actz:CWT12_00495 or salx:SALLE_v1c03860

2. Transketolase, EC 2.2.1.1
   D-Xylulose5-phosphate + alpha-D-Ribose 5-phosphate <=> Sedoheptulose7-phosphate + Glyceraldehyde3-phosphate  (cytosol)
   Genes: amy:ADJ76_03030 or apv:Apar_0129

3. 2-Deoxy-D-Ribose-5-Phosphate Acetaldehyde-Lyase (D-Glyceraldehyde-3-Phosphate-Forming), EC 4.1.2.4
   deoxyribose-5-phosphate <=> Acetaldehyde + Glyceraldehyde3-phosphate  (cytosol)
   Genes: cpho:CPHO_01970 or cgrn:4412665_00479

4. D-Fructose 6-phosphate:D-glyceraldehyde-3-phosphate glycolaldehyde transferase, EC 2.2.1.1
   D-Xylulose5-phosphate + D-Erythrose4-phosphate <=> Glyceraldehyde3-phosphate + 6-O-phosphonato-beta-D-fructofuranose  (cytosol)
   Genes: amy:ADJ76_03030 or apv:Apar_0129

5. Transaldolase, EC 2.2.1.2
   Glyceraldehyde3-phosphate + Sedoheptulose7-phosphate <=> D-fructose-6-phosphate + D-Erythrose4-phosphate  (cytosol)
   Genes: paus:NCTC13651_01393 or sdx:C4B68_05395

6. ATP:(R)-glycerate 2-phosphotransferase, EC 2.7.1.-, 2.7.1.165, 2.7.1.31
   ATP + Glycerate <=> 2-Phospho-D-glycerate + ADP + H+  (cytosol)
   Genes: gsr:GS3922_15935 or cga:Celgi_1414

7. Ribokinase, EC 2.7.1.15
   ATP + D-Ribose <=> ADP + H+ + ribose-5-phosphate  (cytosol)
   Genes: aos:AXE84_06795 or mbj:KQ51_01759 or cgrn:4412665_00482 or svi:Svir_18020

8. 5-phosphoribose pyrophosphorylase, EC 2.7.6.1
   ribose-5-phosphate + ATP <=> PRPP + AMP + H+  (cytosol)
   Genes: avu:BK816_06600

9. 5-phosphoribose isomerase, EC 5.3.1.6
   ribose-5-phosphate <=> D-Ribulose5-phosphate  (cytosol)
   Genes: mgg:MPLG2_3111 or mcu:HMPREF0573_11182

10. Phosphogluconate Dehydrogenase (Decarboxylating), EC 1.1.1.351, 1.1.1.44
   6-Phospho-D-gluconate + NADP <=> NADPH + CO2 + D-Ribulose5-phosphate  (cytosol)
   Genes: snu:SPNA45_01674 or mkr:MKOR_00050 or flh:EJ997_03640

11. Erythrose-4-Phosphate Epimerase, EC 5.1.3.1
   D-Ribulose5-phosphate <=> D-Xylulose5-phosphate  (cytosol)
   Genes: soo:FBF35_05305

12. Deoxyribokinase, EC 2.7.1.15
   deoxyribose-5-phosphate + ADP + H+ <=> Thyminose + ATP  (cytosol)
   Genes: aos:AXE84_06795 or mbj:KQ51_01759 or cgrn:4412665_00482 or svi:Svir_18020

13. 6-phosphoglucose dehydrogenase, EC 1.1.1.49
   NADP + beta-D-Glucose 6-phosphate <=> 6-phospho-D-glucono-1-5-lactone + NADPH + H+  (cytosol)
   Genes: actt:DDD63_03045

14. 6-Phosphogluconolactonase, EC 3.1.1.31
   H2O + 6-phospho-D-glucono-1-5-lactone <=> H+ + 6-Phospho-D-gluconate  (cytosol)
   Genes: aai:AARI_18920

15. Gluconokinase, EC 2.7.1.12
   GLCN + ATP <=> ADP + H+ + 6-Phospho-D-gluconate  (cytosol)
   Genes: actc:CHIBA101_0422